Organism: Salinisphaera japonica YTM-1. Proteins placed by automatic annotation (unreviewed entries).

Sub-pathway: D-glycero-alpha-D-manno-heptose 7-phosphate and D-glycero-beta-D-manno-heptose 7-phosphate from sedoheptulose 7-phosphate
Step 1 of 1: D-sedoheptulose-7-phosphate isomerase (EC 5.3.1.28). Genes: gmhA (SAJA_06490, A0A423PUY0)
  2 D-sedoheptulose 7-phosphate = D-glycero-alpha-D-manno-heptose 7-phosphate + D-glycero-beta-D-manno-heptose 7-phosphate [RHEA:27489]

Pathway: D-glycero-D-manno-heptose 7-phosphate biosynthesis (carbohydrate biosynthesis) in Salinisphaera japonica YTM-1.
